Organism: Rattus norvegicus (translated from human by orthology)

Regulation collected from pathway and interaction resources:
- A0A0G2JSI8 regulates transcription of [this gene product] [HTRIdb; PMID 20610535]
- Foxp3 regulates transcription of [this gene product] [HTRIdb; PMID 20554955]
- Binding partners, no direction known: Stk4 [HINT, IntAct; PMID 20920251, 24366813, 33961781, 35271311]

Target: Rassf6
Identifier: Q4QR82
Protein name: Ras association domain-containing protein 6